Nucleotide metabolism > pyrimidines
Asparagus officinalis, MapMan bin assignment (PLAZA 5.0)

Identifier: 6.2
Parent bin: Nucleotide metabolism
Child terms with annotated genes: Nucleotide metabolism > pyrimidines > de novo biosynthesis (12); Nucleotide metabolism > pyrimidines > salvage pathway (5); Nucleotide metabolism > pyrimidines > phosphotransfers (3); Nucleotide metabolism > pyrimidines > catabolism (9)

Nucleotide metabolism > pyrimidines > de novo biosynthesis (12):
evm.TU.AsparagusV1_01.346.V1.1 evm.TU.AsparagusV1_05.76.V1.1 evm.TU.AsparagusV1_08.291.V1.1 evm.TU.AsparagusV1_05.2980.V1.1 evm.TU.AsparagusV1_03.1944.V1.1 evm.TU.AsparagusV1_05.2820.V1.1 evm.TU.AsparagusV1_02.1722.V1.1 evm.TU.AsparagusV1_01.1833.V1.1 evm.TU.AsparagusV1_02.2171.V1.1 evm.TU.AsparagusV1_01.2576.V1.1 evm.TU.AsparagusV1_10.792.V1.1 evm.TU.AsparagusV1_07.1916.V1.1

Nucleotide metabolism > pyrimidines > salvage pathway (5):
- evm.TU.AsparagusV1_10.461.V1.1
- evm.TU.AsparagusV1_04.1343.V1.1
- evm.TU.AsparagusV1_10.501.V1.1
- evm.TU.AsparagusV1_08.3616.V1.1
- evm.TU.AsparagusV1_02.1158.V1.1

Nucleotide metabolism > pyrimidines > phosphotransfers (3):
evm.TU.AsparagusV1_04.1085.V1.1, evm.TU.AsparagusV1_10.377.V1.1, evm.TU.AsparagusV1_04.1755.V1.1

Nucleotide metabolism > pyrimidines > catabolism (9):
- evm.TU.AsparagusV1_09.1441.V1.1
- evm.TU.AsparagusV1_04.1596.V1.1
- evm.TU.AsparagusV1_08.1149.V1.1
- evm.TU.AsparagusV1_07.3364.V1.1
- evm.TU.AsparagusV1_04.3557.V1.1
- evm.TU.AsparagusV1_07.422.V1.1
- evm.TU.AsparagusV1_08.3054.V1.1
- evm.TU.AsparagusV1_08.3376.V1.1
- evm.TU.AsparagusV1_03.1734.V1.1
